# Protein biosynthesis > organelle machinery > translation elongation > elongation factor (EF-P)

Organism: Lotus japonicus
Source: MapMan bin assignment (PLAZA 5.0)

Genes assigned to this bin (2):
- Lj1g0000237
- Lj6g0008878

Identifier: 17.7.4.4
Parent bin: Protein biosynthesis > organelle machinery > translation elongation
